MapMan bin: Cytoskeleton organisation > microfilament network > actin-membrane compartment interaction > NET-type actin-membrane nexus protein families > actin-binding protein (NET1)
Species: Arabidopsis thaliana
Database: MapMan bin assignment (MapMan store resource 532)
Identifier: 20.2.5.1.1
Parent bin: Cytoskeleton organisation > microfilament network > actin-membrane compartment interaction > NET-type actin-membrane nexus protein families

Genes assigned to this bin (4):
NET1D, NET1C, NET1A, NET1B
